Taurine and hypotaurine metabolism - Corynebacterium flavescens
KEGG pathway cfc00430
Organism: Corynebacterium flavescens (Prokaryotes > Bacteria > Actinomycetota > Corynebacterium)
Derived from the reference map by orthology, which does not show that the pathway is active here.
Class: Metabolism > Metabolism of other amino acids

## Phosphate acetyltransferase-acetate kinase pathway, acetyl-CoA => acetate (module M00579, complete in this genome)
1) Acetyl-CoA <=> Acetyl phosphate. Acetyl-CoA + Orthophosphate <=> CoA + Acetyl phosphate (R00230, EC 2.3.1.8). Catalysed by phosphate acetyltransferase: CFLV_11360.
2) Acetyl phosphate <=> Acetate. ATP + Acetate <=> ADP + Acetyl phosphate (R00315, EC 2.7.2.1). Catalysed by acetate kinase: CFLV_11355.

## Further reactions
2-Oxoglutarate + Taurine => L-Glutamate + Sulfoacetaldehyde. Taurine + 2-Oxoglutarate <=> Sulfoacetaldehyde + L-Glutamate (R01684, EC 2.6.1.55). Catalysed by taurine---2-oxoglutarate transaminase: CFLV_01170.
Taurine => 5-L-Glutamyl-taurine. (5-L-Glutamyl)-peptide + Taurine <=> Peptide + 5-L-Glutamyl-taurine (R01687, EC 2.3.2.2). Catalysed by gamma-glutamyltranspeptidase / glutathione hydrolase: CFLV_00030.
L-Alanine <=> Pyruvate. L-Alanine + NAD+ + H2O <=> Pyruvate + Ammonia + NADH + H+ (R00396, EC 1.4.1.1). Catalysed by alanine dehydrogenase: CFLV_09825.

## Compounds on the reference map, across all species
Pyruvate; Acetyl-CoA; L-Glutamate; 2-Oxoglutarate; Acetate; L-Alanine; Acetaldehyde; Sulfite; L-Cysteine; Acetyl phosphate; Taurine; L-Cysteate; Hypotaurine; Sulfoacetaldehyde; 3-Sulfino-L-alanine; Cysteamine; Taurocyamine; N-Phosphotaurocyamine; Taurocholate; 2-Hydroxyethanesulfonate; 5-L-Glutamyl-taurine; Aminoacetaldehyde; Sulfoacetate; Sulfoacetyl-CoA

## Modules complete in this genome
Phosphate acetyltransferase-acetate kinase pathway, acetyl-CoA => acetate (M00579)

## Related pathways
Cysteine and methionine metabolism; Cyanoamino acid metabolism; Glutathione metabolism; Pyruvate metabolism; Sulfur metabolism
